# Lipid metabolism > lipid degradation > fatty acid degradation > core beta-oxidation > acyl CoA oxidase (ACX)

Organism: Miscanthus sinensis
Source: MapMan bin assignment (PLAZA 5.0)

Genes assigned to this bin (13):
Misin04G222100, Misin05G066200, Misin05G340300, Misin06G046900, Misin06G321500, Misin09G169800, Misin10G189900, Misin11G008400, Misin12G014600, Misin12G014900, Misin16G073300, Misin17G071600, Misin17G071700

Identifier: 5.7.3.2.1
Parent bin: Lipid metabolism > lipid degradation > fatty acid degradation > core beta-oxidation
